Organism: Variovorax paradoxus. Proteins placed by automatic annotation (unreviewed entries).

Sub-pathway: L-ornithine and urea from L-arginine
Step 1 of 1: arginase (EC 3.5.3.1). Genes: rocF (VPARA_39840, A0A0H2LXQ7)
  L-arginine + H2O = urea + L-ornithine [RHEA:20569]

Pathway: urea cycle (nitrogen metabolism) in Variovorax paradoxus.
